A KEGG organism pathway
Organism: Pan troglodytes (chimpanzee) (Eukaryotes > Animals > Mammals > Primates)
Projected from a reference pathway through KEGG orthologs, so not all of it need apply to this organism.

Interactions and regulation:
- Key: -> activation, -| inhibition, => induced expression, =| repressed expression, --- binding, -+- dissociation, ..> indirect effect, -/- lost interaction, ... state change.
- BV7-9 group (BV7-9, BV6-3, BV7-2, 743494 [TRAV]) --- ZAP70
- ZAP70 -> SPNS1 (phosphorylation)
- SPNS1 -> PLCG1
- PRKCQ -> CARD14/CARD10/CARD11 (phosphorylation)
- IL1B -> IL1R1
- IL1R1 -> the complex of IRAK1/IRAK4 + MYD88 + TRAF6
- the complex of IRAK1/IRAK4 + MYD88 + TRAF6 -> the complex of TAB1/TAB2/TAB3 + MAP3K7
- SYK -> BTK (phosphorylation)
- the complex of BTK + BLNK -> PLCG2
- PRKCB -> CARD14/CARD10/CARD11 (phosphorylation)
- TNF -> TNFRSF1A
- TNFRSF1A -> the complex of TRAF5/TRAF2 + RIPK1 + TRADD
- the complex of TRAF5/TRAF2 + RIPK1 + TRADD -> the complex of TAB1/TAB2/TAB3 + MAP3K7
- EDA -> EDAR
- EDAR --- EDARADD
- EDARADD --- TRAF6
- TRAF6 -> the complex of TAB1/TAB2/TAB3 + MAP3K7
- EDA -> EDA2R
- EDA2R --- the complex of TRAF3 + TRAF6
- the complex of TRAF3 + TRAF6 -> the complex of TAB1/TAB2/TAB3 + MAP3K7
- BIRC3/BIRC2 ubiquitinates RIPK1
- CYLD -| TRAF6
- MAP3K7 -> IKBKB (phosphorylation)
- IKBKB phosphorylates NFKBIA
- NFKBIA -+- the complex of NFKB1 + RELA
- the complex of NFKB1 + RELA => BIRC3/BIRC2; XIAP; BCL2L1; BCL2; GADD45A/GADD45G/GADD45B; TRAF2/TRAF1; BCL2A1; NFKB2; CXCL8; IL1B; TNF; TNFAIP3; NFKBIA; PTGS2; CCL4/455004 [CCL4]; CXCL3/CXCL1; VCAM1
- NFKB1 => CFLAR
- CD14 -> TLR4
- TLR4 -> the complex of TIRAP + MYD88; the complex of TICAM2 + TICAM1
- the complex of TICAM2 + TICAM1 -> the complex of RIPK1 + TRAF6
- the complex of RIPK1 + TRAF6 -> the complex of TAB1/TAB2/TAB3 + MAP3K7
- the complex of TIRAP + MYD88 -> the complex of IRAK1/IRAK4 + TRAF6
- the complex of IRAK1/IRAK4 + TRAF6 -> the complex of TAB1/TAB2/TAB3 + MAP3K7
- TRIM25 ubiquitinates RIGI
- RIGI -> TRAF6/TRAF2
- TRAF6/TRAF2 -> the complex of TAB1/TAB2/TAB3 + MAP3K7
- PPP1R13L -| RELA
- CD40LG -> CD40
- CD40 --- TRAF6; the complex of TRAF2 + TRAF3
- the complex of TRAF2 + TRAF3 -> MAP3K14
- MAP3K14 -> CHUK (phosphorylation)
- CHUK -> NFKB2 (phosphorylation)
- BIRC3/BIRC2 ubiquitinates TRAF3
- CSNK2A2/CSNK2A1/CSNK2B phosphorylates NFKBIA
- NFKBIA -+- the complex of NFKB1 + RELA
- the complex of NFKB1 + RELA => BCL2L1; BCL2A1
- NFKBIA -+- the complex of NFKB1 + RELA
- the complex of NFKB1 + RELA => PLAU; BCL2L1
- TNFSF11 -> TNFRSF11A
- TNFRSF11A --- the complex of TRAF6 + TRAF2
- the complex of TRAF6 + TRAF2 -> MAP3K14; the complex of TAB1/TAB2/TAB3 + MAP3K7
- the complex of LTA + LTB -> LTBR
- LTBR --- the complex of TRAF2 + TRAF5; the complex of TRAF2 + TRAF3
- the complex of TRAF2 + TRAF5 -> MAP3K14
- MAP3K14 -> the complex of TAB1/TAB2/TAB3 + MAP3K7
- the complex of TRAF2 + TRAF3 -> MAP3K14
- TNFSF14 -> LTBR
- TNFSF13B -> TNFRSF13C
- TNFRSF13C --- the complex of TRAF2 + TRAF3
- the complex of TRAF2 + TRAF3 -> MAP3K14; BTK
- BTK -> the complex of IKBKG/100610002 [IKBKG] + CHUK + IKBKB
- EDA2R --- the complex of TRAF3 + TRAF6
- the complex of TRAF3 + TRAF6 -> MAP3K14
- the complex of RELB + NFKB2 => CCL13; CCL19; CCL21; CXCL12; TNFSF13B; ICAM1

Genes:
- 743494: T-cell receptor alpha chain V region RL-5 [K10784]
- BV7-9 (100615597): T-cell receptor beta chain V region CTL-L17 [K10785]
- BV10-1 (100613861): T-cell receptor beta chain V region C5 [K10785]
- BV2 (472538): T-cell receptor beta chain V region CTL-L17 isoform X2 [K10785]
- BV7-2 (743326): T-cell receptor beta chain V region CTL-L17 [K10785]
- BV7-8 (100615500): T-cell receptor beta chain V region CTL-L17 [K10785]
- BV25-1 (101058202): T-cell receptor beta chain V region PHDS203 [K10785]
- BV5-1 (101057236): T-cell receptor beta chain V region CTL-L17 [K10785]
- 104007424: uncharacterized protein LOC104007424 [K10785]
- 100614611: uncharacterized protein LOC100614611 [K10785]
- BV6-3 (472543): T-cell receptor beta chain V region CTL-L17 [K10785]
- LCK (456715): tyrosine-protein kinase Lck isoform X1 [K05856; EC 2.7.10.2]
- ZAP70 (459427): tyrosine-protein kinase ZAP-70 isoform X2 [K07360; EC 2.7.10.2]
- LAT (743295): linker for activation of T-cells family member 1 isoform X5 [K07362]
- PLCG1 (458253): 1-phosphatidylinositol 4,5-bisphosphate phosphodiesterase gamma-1 isoform X1 [K01116; EC 3.1.4.11]
- PRKCQ (450288): protein kinase C theta type isoform X1 [K18052; EC 2.7.11.13]
- 100608894: immunoglobulin heavy variable 3-23 [K06856]
- 104002202: putative V-set and immunoglobulin domain-containing-like protein IGHV4OR15-8 [K06856]
- 104002200: immunoglobulin heavy variable 6-1 [K06856]
- SYK (464586): tyrosine-protein kinase SYK isoform X1 [K05855; EC 2.7.10.2]
- LYN (472771): tyrosine-protein kinase Lyn isoform X3 [K05854; EC 2.7.10.2]
- BLNK (450641): B-cell linker protein isoform X3 [K07371]
- BTK (465759): tyrosine-protein kinase BTK [K07370; EC 2.7.10.2]
- PLCG2 (454268): 1-phosphatidylinositol 4,5-bisphosphate phosphodiesterase gamma-2 isoform X1 [K05859; EC 3.1.4.11]
- PRKCB (453993): protein kinase C beta type isoform X2 [K19662; EC 2.7.11.13]
- CARD10 (458812): caspase recruitment domain-containing protein 10 isoform X1 [K20912]
- CARD11 (463235): caspase recruitment domain-containing protein 11 isoform X1 [K07367]
- CARD14 (454942): caspase recruitment domain-containing protein 14 isoform X1 [K20913]
- BCL10 (456984): B-cell lymphoma/leukemia 10 isoform X2 [K07368]
- MALT1 (468549): mucosa-associated lymphoid tissue lymphoma translocation protein 1 isoform X2 [K07369; EC 3.4.22.-]
- IL1B (450200): interleukin-1 beta [K04519]
- IL1R1 (459460): interleukin-1 receptor type 1 isoform X1 [K04386]
- MYD88 (460269): myeloid differentiation primary response protein MyD88 [K04729]
- IRAK4 (466962): interleukin-1 receptor-associated kinase 4 isoform X3 [K04733; EC 2.7.11.1]
- TRAF6 (451702): TNF receptor-associated factor 6 isoform X1 [K03175; EC 2.3.2.27]
- TNF (494186): tumor necrosis factor [K03156]
- TNFRSF1A (466934): tumor necrosis factor receptor superfamily member 1A [K03158]
- RIPK1 (462397): receptor-interacting serine/threonine-protein kinase 1 isoform X1 [K02861; EC 2.7.11.1]
- TRADD (454154): tumor necrosis factor receptor type 1-associated DEATH domain protein isoform X1 [K03171]
- TRAF2 (464876): TNF receptor-associated factor 2 isoform X1 [K03173; EC 2.3.2.27]
- TRAF5 (457711): TNF receptor-associated factor 5 isoform X2 [K09849]
- BIRC2 (451508): baculoviral IAP repeat-containing protein 2 isoform X3 [K16060]
- BIRC3 (451507): baculoviral IAP repeat-containing protein 3 isoform X1 [K16060]
- EDA (101058344): ectodysplasin-A isoform X1 [K05480]
- EDAR (735810): tumor necrosis factor receptor superfamily member EDAR isoform X2 [K05162]
- EDARADD (104004808): ectodysplasin-A receptor-associated adapter protein isoform X1 [K23324]
- CYLD (465165): ubiquitin carboxyl-terminal hydrolase CYLD isoform X4 [K08601; EC 3.4.19.12]
- EDA2R (473648): tumor necrosis factor receptor superfamily member 27 isoform X1 [K05163]
- RIGI (465035): probable ATP-dependent RNA helicase DDX58 [K12646; EC 5.6.2.6]
- TRIM25 (455146): E3 ubiquitin/ISG15 ligase TRIM25 isoform X1 [K10652; EC 2.3.2.27]
- LBP (458239): lipopolysaccharide-binding protein [K05399]
- CD14 (462118): monocyte differentiation antigen CD14 precursor [K04391]
- TLR4 (743242): toll-like receptor 4 precursor [K10160]
- LY96 (746178): lymphocyte antigen 96 precursor [K05400]
- TIRAP (451654): toll/interleukin-1 receptor domain-containing adapter protein [K05403]
- TICAM2 (100500706): TIR domain-containing adapter molecule 2 [K05409]
- TICAM1 (468677): TIR domain-containing adapter molecule 1 [K05842]
- CD40LG (473802): CD40 ligand [K03161]
- CD40 (100615583): tumor necrosis factor receptor superfamily member 5 isoform X1 [K03160]
- TRAF3 (453178): TNF receptor-associated factor 3 isoform X1 [K03174]
- TNFSF11 (467353): tumor necrosis factor ligand superfamily member 11 [K05473]
- TNFRSF11A (468560): tumor necrosis factor receptor superfamily member 11A isoform X4 [K05147]
- LTA (494185): lymphotoxin-alpha precursor [K05468]
- LTB (744486): lymphotoxin-beta [K03157]
- TNFSF14 (468687): tumor necrosis factor ligand superfamily member 14 [K05477]
- LTBR (451778): tumor necrosis factor receptor superfamily member 3 precursor [K03159]
- MAP3K14 (454750): mitogen-activated protein kinase kinase kinase 14 isoform X1 [K04466; EC 2.7.11.25]
- MAP3K7 (462888): mitogen-activated protein kinase kinase kinase 7 isoform X1 [K04427; EC 2.7.11.25]
- TAB1 (458845): TGF-beta-activated kinase 1 and MAP3K7-binding protein 1 isoform X1 [K04403]
- TAB2 (463057): TGF-beta-activated kinase 1 and MAP3K7-binding protein 2 isoform X1 [K04404]
- TAB3 (473550): TGF-beta-activated kinase 1 and MAP3K7-binding protein 3 isoform X1 [K12793]
- TNFSF13B (467323): tumor necrosis factor ligand superfamily member 13B [K05476]
- TNFRSF13C (104003794): tumor necrosis factor receptor superfamily member 13C [K05151]
- 100610002: NF-kappa-B essential modulator [K07210]
- IKBKG (100609537): LOW QUALITY PROTEIN: NF-kappa-B essential modulator [K07210]
- CHUK (450673): inhibitor of nuclear factor kappa-B kinase subunit alpha [K04467; EC 2.7.11.10]
- IKBKB (472749): inhibitor of nuclear factor kappa-B kinase subunit beta isoform X1 [K07209; EC 2.7.11.10]
- PARP1 (457785): poly [ADP-ribose] polymerase 1 [K24070; EC 2.4.2.30]
- PIAS4 (736762): E3 SUMO-protein ligase PIAS4 [K16065; EC 2.3.2.27]
- UBE2I (749975): SUMO-conjugating enzyme UBC9 isoform X2 [K10577]
- ATM (451530): serine-protein kinase ATM isoform X1 [K04728; EC 2.7.11.1]
- PIDD1 (450935): p53-induced death domain-containing protein 1 isoform X1 [K10130]
- ERC1 (451740): ELKS/Rab6-interacting/CAST family member 1 isoform X5 [K16072]
- NFKBIA (467426): NF-kappa-B inhibitor alpha [K04734]
- NFKB1 (461406): nuclear factor NF-kappa-B p105 subunit isoform X3 [K02580]
- RELA (466665): transcription factor p65 [K04735]
- CFLAR (459872): CASP8 and FADD-like apoptosis regulator isoform X1 [K04724]
- XIAP (473765): E3 ubiquitin-protein ligase XIAP [K04725; EC 2.3.2.27]
- BCL2L1 (458156): bcl-2-like protein 1 isoform X1 [K04570]
- BCL2 (738409): apoptosis regulator Bcl-2 isoform X1 [K02161]
- GADD45G (464585): growth arrest and DNA damage-inducible protein GADD45 gamma [K04402]
- GADD45B (744311): growth arrest and DNA damage-inducible protein GADD45 beta [K04402]
- GADD45A (456929): growth arrest and DNA damage-inducible protein GADD45 alpha isoform X2 [K04402]
- TRAF1 (743748): TNF receptor-associated factor 1 [K03172]
- BCL2A1 (100610077): bcl-2-related protein A1 isoform X1 [K02162]
- NFKB2 (450697): nuclear factor NF-kappa-B p100 subunit isoform X1 [K04469]
- CXCL8 (471205): interleukin-8 [K10030]
- TNFAIP3 (472136): tumor necrosis factor alpha-induced protein 3 [K11859; EC 3.4.19.12]
- PTGS2 (469616): prostaglandin G/H synthase 2 [K11987; EC 1.14.99.1]
- CCL4 (454593): C-C motif chemokine 4 [K12964]
- 455004: C-C motif chemokine 4 isoform X2 [K12964]
- CXCL1 (740567): growth-regulated alpha protein [K05505]
- CXCL2 (740176): C-X-C motif chemokine 2 [K05505]
- CXCL3 (461255): C-X-C motif chemokine 3 [K05505]
- VCAM1 (457059): vascular cell adhesion protein 1 isoform X1 [K06527]
- PLAU (738078): urokinase-type plasminogen activator [K01348; EC 3.4.21.73]
- CSNK2A2 (454131): casein kinase II subunit alpha' isoform X1 [K03097; EC 2.7.11.1]
- CSNK2A1 (458448): casein kinase II subunit alpha isoform X1 [K03097; EC 2.7.11.1]
- CSNK2B (744778): casein kinase II subunit beta isoform X2 [K03115]
- RELB (456119): transcription factor RelB isoform X1 [K09253]
- CCL13 (748142): C-C motif chemokine 13 [K16595]
- CCL19 (473220): C-C motif chemokine 19 [K05512]
- CCL21 (746205): C-C motif chemokine 21 isoform X2 [K16062]
- CXCL12 (741624): stromal cell-derived factor 1 isoform X1 [K10031]
- ICAM1 (450196): intercellular adhesion molecule 1 precursor [K06490]

The pathway described above: NF-kappa B signaling pathway - Pan troglodytes (chimpanzee)
KEGG pathway ptr04064
Class: Environmental Information Processing > Signal transduction

Nuclear factor-kappa B (NF-kappa B) is the generic name of a family of transcription factors that function as dimers and regulate genes involved in immunity, inflammation and cell survival. There are several pathways leading to NF-kappa B-activation. The canonical pathway is induced by tumour necrosis factor-alpha (TNF-alpha), interleukin-1 (IL-1) or byproducts of bacterial and viral infections. This pathway relies on IKK- mediated IkappaB-alpha phosphorylation on Ser32 and 36, leading to its degradation, which allows the p50/p65 NF-kappa B dimer to enter the nucleus and activate gene transcription. Atypical pathways are IKK-independent and rely on phosphorylation of IkappaB-alpha on Tyr42 or on Ser residues in IkappaB-alpha PEST domain. The non-canonical pathway is triggered by particular members of the TNFR superfamily, such as lymphotoxin-beta (LT-beta) or BAFF. It involves NIK and IKK-alpha-mediated p100 phosphorylation and processing to p52, resulting in nuclear translocation of p52/RelB heterodimers.
